Organism: Puccinia striiformis f. sp. tritici PST-78. Proteins placed by automatic annotation (unreviewed entries).

Other members. Genes: PSTG_04153 (A0A0L0VTG4)

Pathway: carnitine biosynthesis (amine and polyamine biosynthesis) in Puccinia striiformis f. sp. tritici PST-78.
